Fatty acid biosynthesis in Arenimonas terrae

Class: Lipid metabolism. Proteins placed by automatic annotation (unreviewed entries).

Member: enoyl-[acyl-carrier-protein] reductase (NADH) (EC 1.3.1.9). Genes: E1B00_04845 (A0A5C4RW26)
  a 2,3-saturated acyl-[ACP] + NAD(+) = a (2E)-enoyl-[ACP] + NADH + H(+) [RHEA:10240]
Member: beta-ketoacyl-[acyl-carrier-protein] synthase III (EC 2.3.1.180). Genes: fabH (E1B00_04670, A0A5C4RVZ0)
  malonyl-[ACP] + acetyl-CoA + H(+) = 3-oxobutanoyl-[ACP] + CO2 + CoA [RHEA:12080]
Member: 3-hydroxyacyl-[acyl-carrier-protein] dehydratase (EC 4.2.1.59). Genes: fabA (E1B00_09795, A0A5C4RRS2)
  a (3R)-hydroxyacyl-[ACP] = a (2E)-enoyl-[ACP] + H2O [RHEA:13097]
Member: 3-oxoacyl-[acyl-carrier-protein] reductase (EC 1.1.1.100). Genes: fabG (E1B00_04655, A0A5C4RVZ1)
  a (3R)-hydroxyacyl-[ACP] + NADP(+) = a 3-oxoacyl-[ACP] + NADPH + H(+) [RHEA:17397]
Member: beta-ketoacyl-[acyl-carrier-protein] synthase I (EC 2.3.1.41); beta-ketoacyl-[acyl-carrier-protein] synthase II (EC 2.3.1.179). Genes: fabF (E1B00_04645, A0A5C4RWI7)
  a fatty acyl-[ACP] + malonyl-[ACP] + H(+) = a 3-oxoacyl-[ACP] + holo-[ACP] + CO2 [RHEA:22836]
  (9Z)-hexadecenoyl-[ACP] + malonyl-[ACP] + H(+) = 3-oxo-(11Z)-octadecenoyl-[ACP] + holo-[ACP] + CO2 [RHEA:55040]
Other members. Genes: E1B00_14215 (A0A5C4RNN3), E1B00_02425 (A0A5C4RTL1), E1B00_02410 (A0A5C4RU19), acpP (E1B00_02480, A0A5C4RUL9), acpP (E1B00_04650, A0A5C4RVM9)
